Organism: Acer truncatum
Source: MapMan bin assignment (PLAZA 5.0)

Genes assigned to this bin (1):
- Atru.chr12.232

MapMan bin: Protein biosynthesis > translation initiation > Pre-Initiation Complex (PIC) module > eIF3 mRNA-to-PIC binding complex > component eIF3f
Identifier: 17.4.1.3.6
Parent bin: Protein biosynthesis > translation initiation > Pre-Initiation Complex (PIC) module > eIF3 mRNA-to-PIC binding complex
